Tetrahydrobiopterin biosynthesis in Indicator maculatus

Class: Cofactor biosynthesis. Proteins placed by automatic annotation (unreviewed entries).

Other members. Genes: Pts (INDMAC_R01669, A0A7L1GGA3)
